Protein pupylation in Planobispora longispora

Class: Protein modification. Proteins placed by automatic annotation (unreviewed entries).

Other members. Genes: pafA (Plo01_33240, A0A8J3W5T3)
